MapMan bin: Vesicle trafficking > post-Golgi trafficking > clathrin coated vesicle (CCV) machinery > AP-1 trans-Golgi network cargo adaptor complex
Species: Lonicera japonica
Database: MapMan bin assignment (PLAZA 5.0)
Identifier: 22.3.1.2
Parent bin: Vesicle trafficking > post-Golgi trafficking > clathrin coated vesicle (CCV) machinery
Child terms with annotated genes: Vesicle trafficking > post-Golgi trafficking > clathrin coated vesicle (CCV) machinery > AP-1 trans-Golgi network cargo adaptor complex > large subunit gamma (AP1G) (2); Vesicle trafficking > post-Golgi trafficking > clathrin coated vesicle (CCV) machinery > AP-1 trans-Golgi network cargo adaptor complex > large subunit beta (AP1/2B) (1); Vesicle trafficking > post-Golgi trafficking > clathrin coated vesicle (CCV) machinery > AP-1 trans-Golgi network cargo adaptor complex > medium subunit mu (AP1M) (4); Vesicle trafficking > post-Golgi trafficking > clathrin coated vesicle (CCV) machinery > AP-1 trans-Golgi network cargo adaptor complex > small subunit sigma (AP1S) (1)

Vesicle trafficking > post-Golgi trafficking > clathrin coated vesicle (CCV) machinery > AP-1 trans-Golgi network cargo adaptor complex > large subunit gamma (AP1G) (2):
Lj3C1051G4, Lj6C803G6

Vesicle trafficking > post-Golgi trafficking > clathrin coated vesicle (CCV) machinery > AP-1 trans-Golgi network cargo adaptor complex > large subunit beta (AP1/2B) (1):
Lj8A218T22

Vesicle trafficking > post-Golgi trafficking > clathrin coated vesicle (CCV) machinery > AP-1 trans-Golgi network cargo adaptor complex > medium subunit mu (AP1M) (4):
- Lj3C1057G15
- Lj5A128T66
- Lj6A811G78
- Lj9A444T107

Vesicle trafficking > post-Golgi trafficking > clathrin coated vesicle (CCV) machinery > AP-1 trans-Golgi network cargo adaptor complex > small subunit sigma (AP1S) (1):
Lj5A169T99
